Protein biosynthesis > ribosome biogenesis > large ribosomal subunit (LSU) > LSU proteome > component RPL4
Solanum tuberosum, MapMan bin assignment (PLAZA 5.0)

Identifier: 17.1.2.1.2
Parent bin: Protein biosynthesis > ribosome biogenesis > large ribosomal subunit (LSU) > LSU proteome

Genes assigned to this bin (3):
- LOC102604998 (60S ribosomal protein L4-1-like)
- LOC102590167 (60S ribosomal protein L4-1-like)
- LOC102577718 (uncharacterized LOC102577718)
